Organism: Leifsonia naganoensis. Proteins placed by automatic annotation (unreviewed entries).

Sub-pathway: thiamine diphosphate from thiamine phosphate
Step 1 of 1: thiamine-phosphate kinase (EC 2.7.4.16). Genes: thiL (HNR14_004013, A0A853DSY1)
  thiamine phosphate + ATP = thiamine diphosphate + ADP [RHEA:15913]

Pathway: thiamine diphosphate biosynthesis (cofactor biosynthesis) in Leifsonia naganoensis.
